L-threonine degradation via oxydo-reductase pathway in Reinekea blandensis MED297

Class: Amino-acid degradation. Proteins placed by automatic annotation (unreviewed entries).

Sub-pathway: glycine from L-threonine
Step 1 of 2: L-threonine 3-dehydrogenase (EC 1.1.1.103). Genes: tdh (MED297_01425, A4BBV5)
  L-threonine + NAD(+) = (2S)-2-amino-3-oxobutanoate + NADH + H(+) [RHEA:13161]
Step 2 of 2: glycine C-acetyltransferase (EC 2.3.1.29). Genes: kbl (MED297_01420, A4BBV4)
  glycine + acetyl-CoA = (2S)-2-amino-3-oxobutanoate + CoA [RHEA:20736]
